L-phenylalanine biosynthesis I in Hypericibacter adhaerens
Subsystem of Hypericibacter-adhaerens (paromita98/RECONSTRUCTION-OF-GENOME-SCALE-METABOLIC-MODEL), a genome-scale metabolic model of Hypericibacter adhaerens. It holds 6 reactions and 3 genes.

- 2-Oxoglutarate + L-Tryptophan <=> L-Glutamate + Indolepyruvate in the cytosol. L-Tryptophan:2-oxoglutarate aminotransferase (EC 2.6.1.1, 2.6.1.57, 2.6.1.27), encoded by NZ_CP042582_1_1110883_1112049 or NZ_CP042582_1_1936858_1938024 or NZ_CP042582_1_2632796_2633956.
- 2-Oxoglutarate + L-Phenylalanine <=> L-Glutamate + Phenylpyruvate in the cytosol. L-Phenylalanine:2-oxoglutarate aminotransferase (EC 2.6.1.1, 2.6.1.57, 2.6.1.27), encoded by NZ_CP042582_1_1110883_1112049 or NZ_CP042582_1_1936858_1938024 or NZ_CP042582_1_2632796_2633956.
- 2-Oxoglutarate + 5-Hydroxy-L-tryptophan <=> L-Glutamate + 5-Hydroxyindolepyruvate in the cytosol. 5-Hydroxy-L-tryptophan:2-oxoglutarate aminotransferase (EC 2.6.1.1, 2.6.1.57, 2.6.1.27), encoded by NZ_CP042582_1_1110883_1112049 or NZ_CP042582_1_1936858_1938024 or NZ_CP042582_1_2632796_2633956.
- H+ + Pretyrosine => H2O + CO2 + L-Phenylalanine in the cytosol. L-arogenate hydro-lyase (decarboxylating; L-phenylalanine-forming) (EC 4.2.1.51), no gene assigned.
- Chorismate => Prephenate in the cytosol. Chorismate pyruvatemutase (EC 5.4.99.5), no gene assigned.
- H+ + Prephenate => H2O + CO2 + Phenylpyruvate in the cytosol. prephenate hydro-lyase (decarboxylating; phenylpyruvate-forming) (EC 4.2.1.51), no gene assigned.